Pathway: Bacterial secretion system - Microbulbifer spongiae
KEGG pathway mspn03070
Organism: Microbulbifer spongiae (Prokaryotes > Bacteria > other Gammaproteobacteria > Microbulbifer)
Derived from the reference map by orthology, which does not show that the pathway is active here.
Only part of this genome's gene assignments is listed here.
Class: Environmental Information Processing > Membrane transport

Gram-negative bacteria secrete a wide range of proteins whose functions include biogenesis of organelles, such as pilli and flagella, nutrient acquisition, virulence, and efflux of drugs and other toxins. Six distinct secretion systems have been shown to mediate protein export through the inner and outer membranes of Gram-negative bacteria. These pathways are highly conserved throughout the Gram-negative bacterial species. In Gram-positive bacteria, secreted proteins are commonly translocated across the single membrane by the Sec pathway or the two-arginine (Tat) pathway.

## Genes
* gspD (M8T91_07025): general secretion pathway protein D [K02453]
* gspF (M8T91_07035): general secretion pathway protein F [K02455]
* gspH (M8T91_07045): general secretion pathway protein H [K02457]
* gspI (M8T91_07050): general secretion pathway protein I [K02458]
* gspJ (M8T91_07055): general secretion pathway protein J [K02459]
* gspK (M8T91_07060): general secretion pathway protein K [K02460]
* gspL (M8T91_07065): general secretion pathway protein L [K02461]
* secA (M8T91_11915): preprotein translocase subunit SecA [K03070; EC 7.4.2.8]
* secB (M8T91_00625): preprotein translocase subunit SecB [K03071]
* secE (M8T91_16045): preprotein translocase subunit SecE [K03073]
* secF (M8T91_03345): preprotein translocase subunit SecF [K03074]
* secG (M8T91_03495): preprotein translocase subunit SecG [K03075]
* secY (M8T91_15855): preprotein translocase subunit SecY [K03076]
* ffh (M8T91_07375): signal recognition particle subunit SRP54 [K03106; EC 3.6.5.4]
* ftsY (M8T91_18195): fused signal recognition particle receptor [K03110]
* tatA (M8T91_17270): sec-independent protein translocase protein TatA [K03116]
* tatB (M8T91_17265): sec-independent protein translocase protein TatB [K03117]
* tatC (M8T91_17260): sec-independent protein translocase protein TatC [K03118]
* yajC (M8T91_11215): preprotein translocase subunit YajC [K03210]
* yidC (M8T91_18455): YidC/Oxa1 family membrane protein insertase [K03217]
* tssM (M8T91_00920): type VI secretion system protein ImpL [K11891]
* icmH (M8T91_00915): type VI secretion system protein ImpK [K11892]
* vgrG (M8T91_16835): type VI secretion system secreted protein VgrG [K11904]
* tssJ (M8T91_00905): type VI secretion system protein VasD [K11906]
* tssH (M8T91_00965): type VI secretion system protein VasG [K11907]
* tagH (M8T91_00900): type VI secretion system protein [K11913]
